Histidine metabolism in Robinsoniella peoriensis WT
Subsystem of AGORA2 Robinsoniella peoriensis WT, a genome-scale metabolic model of Robinsoniella peoriensis WT, version 2.01. It holds 11 reactions and 12 genes.

- ATP + 5-Phospho-alpha-D-ribose 1-diphosphate => Diphosphate + 1-(5-Phosphoribosyl)-ATP in the cytosol. ATP phosphoribosyltransferase (EC 2.4.2.17), encoded by QR40_RS21715 or (unknown gene and QR40_RS21720).
- H2O + 1-(5-Phosphoribosyl)-ATP => H+ + Diphosphate + 1-(5-Phosphoribosyl)-AMP in the cytosol. phosphoribosyl-ATP pyrophosphatase (EC 3.6.1.31), encoded by QR40_RS21700 and QR40_RS21700.
- H2O + 1-(5-Phosphoribosyl)-AMP => 1-(5-Phosphoribosyl)-5-[(5-phosphoribosylamino)methylideneamino]imidazole-4-carboxamide in the cytosol. phosphoribosyl-AMP cyclohydrolase (EC 3.5.4.19), encoded by QR40_RS21700 and QR40_RS21700.
- 1-(5-Phosphoribosyl)-5-[(5-phosphoribosylamino)methylideneamino]imidazole-4-carboxamide <=> 5-[(5-phospho-1-deoxyribulos-1-ylamino)methylideneamino]-1-(5-phosphoribosyl)imidazole-4-carboxamide in the cytosol. 1-(5-phosphoribosyl)-5-[(5-phosphoribosylamino)methylideneamino)imidazole-4-carboxamide isomerase (EC 5.3.1.16), encoded by QR40_RS21700 or QR40_RS28845.
- L-glutamine + 5-[(5-phospho-1-deoxyribulos-1-ylamino)methylideneamino]-1-(5-phosphoribosyl)imidazole-4-carboxamide => 5-Amino-1-(5-Phospho-D-ribosyl)imidazole-4-carboxamide + D-erythro-1-(Imidazol-4-yl)glycerol 3-phosphate + L-glutamate + H+ in the cytosol. Imidazole-glycerol-3-phosphate synthase (EC 2.4.2.-), encoded by QR40_RS24115 and QR40_RS24120.
- D-erythro-1-(Imidazol-4-yl)glycerol 3-phosphate => H2O + 3-(Imidazol-4-yl)-2-oxopropyl phosphate in the cytosol. imidazoleglycerol-phosphate dehydratase (EC 4.2.1.19), encoded by QR40_RS21705.
- 2-Oxoglutarate + L-Histidinol phosphate <=> L-glutamate + 3-(Imidazol-4-yl)-2-oxopropyl phosphate in the cytosol. Histidinol-phosphate aminotransferase (EC 2.6.1.9), encoded by unknown gene and QR40_RS09500.
- H2O + L-Histidinol phosphate => L-Histidinol + phosphate in the cytosol. histidinol-phosphatase (EC 3.1.3.15), encoded by QR40_RS00280.
- L-Histidinol + NAD+ <=> H+ + L-Histidinal + NADH in the cytosol. L-histidinol:NAD+ oxidoreductase, encoded by QR40_RS21710.
- H2O + L-Histidinal + NAD+ => 2 H+ + L-histidine + NADH in the cytosol. L-histidinal:NAD+ oxidoreductase, encoded by QR40_RS21710.
- H2O + imidazole-4-acetaldehyde + NAD+ => 2 H+ + imidazol-4-ylacetate + NADH in the cytosol. Imidazole Acetaldeyde Dehydrogenase (EC 1.2.1.3), encoded by QR40_RS17710 or QR40_RS07165.

Genes: QR40_RS21715, QR40_RS21720, QR40_RS21710, QR40_RS00280, QR40_RS09500, QR40_RS24115, QR40_RS24120, QR40_RS21705, QR40_RS17710, QR40_RS07165, QR40_RS21700, QR40_RS28845